Pathway: Chemical carcinogenesis - reactive oxygen species - Peromyscus leucopus (white-footed mouse)
KEGG pathway pleu05208
Organism: Peromyscus leucopus (white-footed mouse) (Eukaryotes > Animals > Mammals > Rodents)
Genes are placed on KEGG's reference pathway by orthology. The organism may not use every step.
Class: Human Diseases > Cancer: overview

It is well established that cancer is a multi-step process which involves initiation, promotion and progression. Chemical carcinogens can alter any of these processes to induce their carcinogenic effects. In the majority of instances, chemical carcinogens, directly or after xenobiotic metabolism, induce DNA damage and act in a 'genotoxic' manner. There is, however, a group of carcinogens that induce cancer via nongenotoxic mechanisms. The biochemical modes of action for nongenotoxic carcinogens are diverse, one example of which is induction of oxidative stress. Trace metals and organic xenobiotics are typical classes of environmental pollutants with prooxidant effects. Trace metals generate reactive oxygen species (ROS) depending on their ability to lose electrons and catalyze Haber Weiss and Fenton reactions. ROS are also generated due to induction of various cytochrome P450 isoenzymes during detoxification of chemical carcinogens. Increased ROS generation often has been linked to DNA damage that can lead to mutations and may, therefore, play an important role in the initiation and progression of multistage carcinogenesis. Besides causing DNA damage, ROS further induce multiple intracellular signaling pathways, notably NF-kappa B, JNK/SAPK/p38, as well as Erk/MAPK. These signaling routes can lead to transcriptional induction of target genes that could promote proliferation or confer apoptosis resistance to exposed cells.

Interactions and regulation (reference wiring, genes placed by orthology)
* Key: -> activation, -| inhibition, => induced expression, =| repressed expression, --- binding, -+- dissociation, ..> indirect effect, -/- lost interaction, ... state change.
* Methanearsonous acid -| Sdha group (Sdha, Sdhb, Sdhc, Sdhd, 114681741 [SDHD]); COX3 group (COX3, COX1, COX2, Cox7a2l, 114700949 [COX4], 114705570 [COX4], 114690344 [COX5A], 114690973 [COX5A], 114690777 [COX5B], 114681332 [COX6A], 114693920 [COX6A], 114704407 [COX6A], 114681644 [COX6B], 114687713 [COX6B], 114694673 [COX6C], 114703635 [COX6C], 114704190 [COX6C], 114708619 [COX6C], 114681638 [COX7A], 114700271 [COX7A], 114689841 [COX7B], 114690723 [COX7B], 114694791 [COX7B], 114704883 [COX7B], 114708408 [COX7C], 119088668 [COX7C], 114680703 [COX8], 114693469 [COX8], 114706046 [COX8])
* Dimethylarsinous acid -| Sdha group
* Cadmium -| CYTB group (CYTB, 114701092 [UQCRFS1], 114701855 [UQCRFS1], 114694169 [CYC1], 114705194 [QCR1], 114692176 [QCR2], 114706860 [QCR6], 114689804 [QCR7], 114697038 [QCR7], 114701979 [QCR7], 114705971 [QCR7], 114709796 [QCR7], 114710174 [QCR7], 114681926 [QCR8], 114694100 [QCR9], 114686525 [QCR10])
* Cadmium =| Sod1 (indirect effect)
* DDT -| Sod1 (indirect effect)
* Lead -| Sod1; Cat
* Benzo[a]pyrene -> Ahr
* Ahr => 114690337 [CYP1A1]; 114683578 [CYP1B1]
* 2,3,7,8-Tetrachlorodibenzodioxin -> Ahr
* 2,2',4,4'-Tetrabromodiphenyl ether => the complex of Nox4 + 114700968 [CYBA] (indirect effect)
* the complex of Nox4 + 114700968 [CYBA] -> Superoxide
* 4-(N-Nitrosomethylamino)-1-(3-pyridyl)-1-butanone => the complex of 114700968 [CYBA] + Ncf1 + Nox1 (indirect effect)
* the complex of 114700968 [CYBA] + Ncf1 + Nox1 -> Superoxide
* Egf -> Egfr
* Egfr -> Grb2; Pik3r2 group (Pik3r2, Pik3r1, Pik3r3, Pik3cd, Pik3cb, Pik3ca)
* Grb2 -> Sos1/Sos2
* Sos1/Sos2 -> Hras group (Hras, Kras, Nras, 114685127 [HRAS], 114688488 [HRAS], 114693493 [HRAS], 114696553 [HRAS])
* Hras group -> Braf/Raf1/Araf; Mapk12 group (Mapk12, Mapk11, Mapk13, Mapk14)
* Braf/Raf1/Araf -> Map2k1/Map2k2 (phosphorylation)
* Map2k1/Map2k2 -> Mapk1/Mapk3/114710523 [ERK] (phosphorylation)
* Mapk1/Mapk3/114710523 [ERK] -> Jun/Fos
* Mapk12 group -> Jun/Fos
* Pik3r2 group -> Rac1
* Pik3r2 group -> Phosphatidylinositol-3,4,5-trisphosphate
* Rac1 -> the complex of 114700968 [CYBA] + Ncf1 + Nox1
* Phosphatidylinositol-3,4,5-trisphosphate -> Akt2/Akt3/Akt1; Pdpk1
* Akt2/Akt3/Akt1 -| Foxo3; Bad (phosphorylation)
* Pdpk1 -> Akt2/Akt3/Akt1 (phosphorylation)
* Hgf -> Met
* Met -> Pik3r2 group; Grb2
* Benzo[a]pyrene => the complex of 114700968 [CYBA] + Ncf1 + Nox1 (indirect effect)
* Map2k4/Map2k7 -> Mapk9/Mapk10/Mapk8 (phosphorylation)
* Mapk9/Mapk10/Mapk8 -> Jun/Fos
* Reactive oxygen species -| Ptpn1; Ptprj group (Ptprj, Acp1, Ptpn11, 114683985 [ACP1], 114688175 [ACP1], 114699378 [ACP1]); Keap1
* Reactive oxygen species -> Chuk/Ikbkb/Ikbkg; Pld2/Pld1; Map3k14; Hif1a
* Ptpn1 -| Met (dephosphorylation)
* Ptprj group -| Src; Ptk2
* Src -> Abl1
* Src -> Prkcd (phosphorylation)
* Prkcd -> Prkd2 group (Prkd2, Prkd1, 114683572 [PKD], 114695785 [PKD]) (phosphorylation)
* Prkd2 group -> Chuk/Ikbkb/Ikbkg
* Chuk/Ikbkb/Ikbkg phosphorylates Nfkbia
* Abl1 -> Prkd2 group (phosphorylation)
* Map3k14 -> Rela/Nfkb1
* Pld2/Pld1 -> Prkd2 group
* Keap1 -| Nfe2l2
* Nfe2l2 => Nqo1; Hmox1; Akr1a1 group (Akr1a1, 114707814 [AKR1C1], 114708002 [AKR1C1], 114708030 [AKR1C1], 114708096 [AKR1C3])
* the complex of Hif1a + Arnt => Vegfa

Genes
* Bad (114680676): bcl2-associated agonist of cell death isoform X1 [K02158]
* 114680703: cytochrome c oxidase subunit 8 [K02273]
* Pdpk1 (114680796): 3-phosphoinositide-dependent protein kinase 1 isoform X1 [K06276; EC 2.7.11.1]
* Ndufb10 (114680800): NADH dehydrogenase [ubiquinone] 1 beta subcomplex subunit 10 [K03966]
* Ndufs5 (114681169): NADH dehydrogenase [ubiquinone] iron-sulfur protein 5 [K03938]
* 114681332: cytochrome c oxidase subunit 6a [K02266]
* Hmox1 (114681400): heme oxygenase 1 [K00510; EC 1.14.14.18]
* Prkd2 (114681434): serine/threonine-protein kinase D2 [K06070; EC 2.7.11.13]
* Mapk9 (114681520): mitogen-activated protein kinase 9 isoform X1 [K04440; EC 2.7.11.24]
* Akt2 (114681524): RAC-beta serine/threonine-protein kinase isoform X1 [K04456; EC 2.7.11.1]
* 114681554: cytochrome P450 family 2 subfamily F [K07416; EC 1.14.14.1]
* Sos1 (114681621): son of sevenless homolog 1 [K03099]
* 114681638: cytochrome c oxidase subunit 7a [K02270]
* 114681644: cytochrome c oxidase subunit 6b [K02267]
* 114681741: succinate dehydrogenase (ubiquinone) membrane anchor subunit [K00237]
* Src (114681835): proto-oncogene tyrosine-protein kinase Src isoform X1 [K05704; EC 2.7.10.2]
* Ptpn11 (114681906): LOW QUALITY PROTEIN: tyrosine-protein phosphatase non-receptor type 11 [K07293; EC 3.1.3.48]
* Vdac1 (114681917): voltage-dependent anion-selective channel protein 1 [K05862]
* 114681926: ubiquinol-cytochrome c reductase subunit 8 [K00418]
* Atp5f1e (114682022): ATP synthase subunit epsilon, mitochondrial [K02135]
* Rela (114682099): transcription factor p65 [K04735]
* Arnt (114682408): aryl hydrocarbon receptor nuclear translocator isoform X1 [K09097]
* Egf (114682692): pro-epidermal growth factor [K04357]
* Mapk1 (114682732): mitogen-activated protein kinase 1 [K04371; EC 2.7.11.24]
* Nox4 (114682741): NADPH oxidase 4 isoform X1 [K21423; EC 1.6.3.-]
* 114683045: F-type H+-transporting ATPase subunit epsilon [K02135]
* Nfkb1 (114683205): nuclear factor NF-kappa-B p105 subunit [K02580]
* Acp1 (114683240): low molecular weight phosphotyrosine protein phosphatase [K14394; EC 3.1.3.2, 3.1.3.48]
* 114683572: protein kinase D [K06070; EC 2.7.11.13]
* 114683578: cytochrome P450 family 1 subfamily B1 [K07410; EC 1.14.14.1]
* Hif1a (114683746): hypoxia-inducible factor 1-alpha isoform X1 [K08268]
* 114683985: low molecular weight phosphotyrosine protein phosphatase [K14394; EC 3.1.3.2, 3.1.3.48]
* Pik3cd (114684032): LOW QUALITY PROTEIN: phosphatidylinositol 4,5-bisphosphate 3-kinase catalytic subunit delta isoform [K00922; EC 2.7.1.153]
* Ndufs7 (114684114): NADH dehydrogenase [ubiquinone] iron-sulfur protein 7, mitochondrial [K03940; EC 7.1.1.2]
* Atp5f1d (114684126): ATP synthase subunit delta, mitochondrial [K02134]
* Sos2 (114684224): son of sevenless homolog 2 isoform X1 [K03099]
* Ptprj (114684849): LOW QUALITY PROTEIN: receptor-type tyrosine-protein phosphatase eta [K05698; EC 3.1.3.48]
* 114685127: GTPase HRas-like [K02833]
* Ndufa7 (114685317): NADH dehydrogenase [ubiquinone] 1 alpha subcomplex subunit 7 [K03951]
* Sdhc (114685415): succinate dehydrogenase cytochrome b560 subunit, mitochondrial [K00236]
* Ndufs2 (114685431): NADH dehydrogenase [ubiquinone] iron-sulfur protein 2, mitochondrial [K03935; EC 7.1.1.2]
* 114685872: NADH dehydrogenase (ubiquinone) 1 subunit C1 [K03967]
* Map2k7 (114686066): LOW QUALITY PROTEIN: dual specificity mitogen-activated protein kinase kinase 7 [K04431; EC 2.7.12.2]
* Ephx3 (114686142): epoxide hydrolase 3 [K22368; EC 3.3.2.10]
* 114686406: microsomal epoxide hydrolase [K01253; EC 3.3.2.9]
* 114686525: ubiquinol-cytochrome c reductase subunit 10 [K00420]
* 114686535: glutathione S-transferase Mu 1-like [K00799; EC 2.5.1.18]
* Ndufa13 (114686683): NADH dehydrogenase [ubiquinone] 1 alpha subcomplex subunit 13 [K11353]
* 114686793: glutathione S-transferase A2-like isoform X1 [K00799; EC 2.5.1.18]
* 114686794: glutathione S-transferase A2-like [K00799; EC 2.5.1.18]
* 114686795: glutathione S-transferase alpha-1-like [K00799; EC 2.5.1.18]
* 114686796: glutathione S-transferase A2-like [K00799; EC 2.5.1.18]
* 114686797: glutathione S-transferase A2-like [K00799; EC 2.5.1.18]
* 114686798: glutathione S-transferase A2 [K00799; EC 2.5.1.18]
* Atp5f1b (114686928): ATP synthase subunit beta, mitochondrial [K02133; EC 7.1.2.2]
* Hgf (114687327): LOW QUALITY PROTEIN: hepatocyte growth factor [K05460]
* Pld2 (114687550): phospholipase D2 [K01115; EC 3.1.4.4]
* 114687713: cytochrome c oxidase subunit 6b [K02267]
* 114687986: glutathione S-transferase alpha-4-like [K00799; EC 2.5.1.18]
* Map2k2 (114688121): dual specificity mitogen-activated protein kinase kinase 2 [K04369; EC 2.7.12.2]
* 114688175: low molecular weight phosphotyrosine protein phosphatase [K14394; EC 3.1.3.2, 3.1.3.48]
* Ndufb7 (114688226): NADH dehydrogenase [ubiquinone] 1 beta subcomplex subunit 7 [K03963]
* Ndufa3 (114688434): NADH dehydrogenase [ubiquinone] 1 alpha subcomplex subunit 3 [K03947]
* 114688488: GTPase HRas-like [K02833]
* Ndufa11 (114688857): NADH dehydrogenase [ubiquinone] 1 alpha subcomplex subunit 11 [K03956]
* Pik3r2 (114688966): phosphatidylinositol 3-kinase regulatory subunit beta isoform X1 [K02649]
* 114689098: carbonyl reductase 1 [K00079; EC 1.1.1.184, 1.1.1.189, 1.1.1.197]
* Raf1 (114689636): RAF proto-oncogene serine/threonine-protein kinase isoform X1 [K04366; EC 2.7.11.1]
* 114689804: ubiquinol-cytochrome c reductase subunit 7 [K00417]
* 114689841: cytochrome c oxidase subunit 7b [K02271]
* Mgst3 (114689912): microsomal glutathione S-transferase 3 [K00799; EC 2.5.1.18]
* Sdhd (114690246): succinate dehydrogenase [ubiquinone] cytochrome b small subunit, mitochondrial [K00237]
* 114690337: cytochrome P450 family 1 subfamily A1 [K07408; EC 1.14.14.1]
* 114690344: cytochrome c oxidase subunit 5a [K02264]
* 114690345: cytochrome P450 family 1 subfamily A2 [K07409; EC 1.14.14.1]
* Akt3 (114690660): RAC-gamma serine/threonine-protein kinase isoform X1 [K04456; EC 2.7.11.1]
* 114690723: cytochrome c oxidase subunit 7b [K02271]
* 114690777: cytochrome c oxidase subunit 5b [K02265]
* 114690973: cytochrome c oxidase subunit 5a [K02264]
* Sod2 (114691380): superoxide dismutase [Mn], mitochondrial [K04564; EC 1.15.1.1]
* Map2k1 (114691497): dual specificity mitogen-activated protein kinase kinase 1 isoform X2 [K04368; EC 2.7.12.2]
* Mapk10 (114691777): mitogen-activated protein kinase 10 isoform X1 [K04440; EC 2.7.11.24]
* Ephx4 (114691816): epoxide hydrolase 4 [K22369; EC 3.3.-.-]
* Slc26a1 (114691845): sulfate anion transporter 1 [K14700]
* 114691928: voltage-dependent anion channel protein 1 [K05862]
* 114692176: ubiquinol-cytochrome c reductase core subunit 2 [K00415]
* Ndufab1 (114692200): acyl carrier protein, mitochondrial [K03955]
* 114692337: glutathione S-transferase A6 [K00799; EC 2.5.1.18]
* 114692338: glutathione S-transferase alpha-3 [K00799; EC 2.5.1.18]
* 114692339: glutathione S-transferase alpha-5 [K00799; EC 2.5.1.18]
* 114692342: glutathione S-transferase-like [K00799; EC 2.5.1.18]
* 114692343: glutathione S-transferase alpha-3-like isoform X1 [K00799; EC 2.5.1.18]
* Ptpn1 (114692671): tyrosine-protein phosphatase non-receptor type 1 [K05696; EC 3.1.3.48]
* Atp5mc1 (114692923): ATP synthase F(0) complex subunit C1, mitochondrial [K02128]
* Mapk12 (114693019): mitogen-activated protein kinase 12 [K04441; EC 2.7.11.24]
* Mapk11 (114693020): mitogen-activated protein kinase 11 isoform X5 [K04441; EC 2.7.11.24]
* Map2k4 (114693118): dual specificity mitogen-activated protein kinase kinase 4 isoform X1 [K04430; EC 2.7.12.2]
* Nfkbia (114693378): NF-kappa-B inhibitor alpha [K04734]
* 114693387: cytochrome P450 family 2 subfamily E1 [K07415; EC 1.14.14.-]
* 114693469: cytochrome c oxidase subunit 8 [K02273]
* 114693493: GTPase HRas-like [K02833]
* Pik3cb (114693559): phosphatidylinositol 4,5-bisphosphate 3-kinase catalytic subunit beta isoform [K00922; EC 2.7.1.153]
* Hras (114693595): GTPase HRas isoform X1 [K02833]
* Ncf1 (114693708): neutrophil cytosol factor 1 [K08011]
* Jun (114693768): transcription factor AP-1 [K04448]
* 114693920: cytochrome c oxidase subunit 6a [K02266]
* 114694100: ubiquinol-cytochrome c reductase subunit 9 [K00419]
* 114694169: ubiquinol-cytochrome c reductase cytochrome c1 subunit [K00413]
* Ndufa6 (114694322): NADH dehydrogenase [ubiquinone] 1 alpha subcomplex subunit 6 [K03950]
* 114694445: ADP/ATP translocase 2-like [K05863]
* Ndufs8 (114694672): NADH dehydrogenase [ubiquinone] iron-sulfur protein 8, mitochondrial [K03941; EC 7.1.1.2]
* 114694673: cytochrome c oxidase subunit 6c [K02268]
* Met (114694721): hepatocyte growth factor receptor isoform X1 [K05099; EC 2.7.10.1]
* Ndufv1 (114694751): NADH dehydrogenase [ubiquinone] flavoprotein 1, mitochondrial [K03942; EC 7.1.1.2]
* 114694791: cytochrome c oxidase subunit 7b [K02271]
* Ndufb9 (114694811): NADH dehydrogenase [ubiquinone] 1 beta subcomplex subunit 9 [K03965]
* Atp5f1a (114694895): ATP synthase subunit alpha, mitochondrial [K02132]
* Mgst1 (114695037): microsomal glutathione S-transferase 1 [K00799; EC 2.5.1.18]
* Keap1 (114695216): LOW QUALITY PROTEIN: kelch-like ECH-associated protein 1 [K10456]
* Pik3ca (114695335): phosphatidylinositol 4,5-bisphosphate 3-kinase catalytic subunit alpha isoform [K00922; EC 2.7.1.153]
* Ndufb5 (114695345): NADH dehydrogenase [ubiquinone] 1 beta subcomplex subunit 5, mitochondrial [K03961]
* Ndufa5 (114695599): NADH dehydrogenase [ubiquinone] 1 alpha subcomplex subunit 5 [K03949]
* 114695785: protein kinase D [K06070; EC 2.7.11.13]
* Ndufc1 (114695853): NADH dehydrogenase [ubiquinone] 1 subunit C1, mitochondrial [K03967]
* Mgst2 (114695881): microsomal glutathione S-transferase 2 [K00799; EC 2.5.1.18]
* Sdha (114696086): succinate dehydrogenase [ubiquinone] flavoprotein subunit, mitochondrial [K00234; EC 1.3.5.1]
* Ndufs6 (114696107): LOW QUALITY PROTEIN: NADH dehydrogenase [ubiquinone] iron-sulfur protein 6, mitochondrial [K03939]
* Ndufv2 (114696316): NADH dehydrogenase [ubiquinone] flavoprotein 2, mitochondrial [K03943; EC 7.1.1.2]
* 114696494: glutathione S-transferase theta-3 [K00799; EC 2.5.1.18]
* 114696495: glutathione S-transferase theta-1 isoform X1 [K00799; EC 2.5.1.18]
* 114696497: glutathione S-transferase theta-4 [K00799; EC 2.5.1.18]
* 114696498: glutathione S-transferase theta-2 [K00799; EC 2.5.1.18]
* 114696553: GTPase HRas-like [K02833]
* Atp5mc2 (114696614): ATP synthase F(0) complex subunit C2, mitochondrial [K02128]
* 114696706: glutathione S-transferase omega-2 [K00799; EC 2.5.1.18]
* 114696723: glutathione S-transferase omega-1-like [K00799; EC 2.5.1.18]
* As3mt (114696744): arsenite methyltransferase isoform X1 [K07755; EC 2.1.1.137]
* Nox1 (114697006): NADPH oxidase 1 [K08008]
* 114697038: ubiquinol-cytochrome c reductase subunit 7 [K00417]
* Pld1 (114697539): phospholipase D1 [K01115; EC 3.1.4.4]
* Atp5pf (114697686): ATP synthase-coupling factor 6, mitochondrial [K02131]
* Fos (114698038): proto-oncogene c-Fos [K04379]
* Slc26a9 (114698062): solute carrier family 26 member 9 isoform X2 [K14706]
* Atp5po (114698423): ATP synthase subunit O, mitochondrial [K02137]
* Sod1 (114698452): LOW QUALITY PROTEIN: superoxide dismutase [Cu-Zn] [K04565; EC 1.15.1.1]
* Nras (114698582): GTPase NRas [K07828]
* Ndufc2 (114698667): NADH dehydrogenase [ubiquinone] 1 subunit C2 [K03968]
* Cat (114699005): catalase [K03781; EC 1.11.1.6]
* 114699258: lactoperoxidase [K12550; EC 1.11.1.7]
* Mapk8 (114699348): mitogen-activated protein kinase 8 isoform X1 [K04440; EC 2.7.11.24]
* 114699378: low molecular weight phosphotyrosine protein phosphatase [K14394; EC 3.1.3.2, 3.1.3.48]
* Ahr (114699390): aryl hydrocarbon receptor [K09093]
* Ndufs3 (114699672): NADH dehydrogenase [ubiquinone] iron-sulfur protein 3, mitochondrial [K03936; EC 7.1.1.2]
* 114699830: NADH dehydrogenase (ubiquinone) Fe-S protein 4 [K03937]
* 114699990: glutathione S-transferase Mu 7 isoform X2 [K00799; EC 2.5.1.18]
* 114699991: glutathione S-transferase Mu 1 [K00799; EC 2.5.1.18]
* 114699992: glutathione S-transferase Mu 2 [K00799; EC 2.5.1.18]
* 114699993: glutathione S-transferase Mu 6 [K00799; EC 2.5.1.18]
* 114699994: glutathione S-transferase Mu 1-like [K00799; EC 2.5.1.18]
* 114699995: glutathione S-transferase Mu 2-like isoform X1 [K00799; EC 2.5.1.18]
* 114699996: glutathione S-transferase Mu 1 [K00799; EC 2.5.1.18]
* 114699997: glutathione S-transferase Mu 3 [K00799; EC 2.5.1.18]
* Gstm3 (114699999): glutathione S-transferase Mu 3 [K00799; EC 2.5.1.18]
* Vdac2 (114700220): voltage-dependent anion-selective channel protein 2 [K15040]
* 114700271: cytochrome c oxidase subunit 7a [K02270]
* 114700346: carbonyl reductase 1 [K00079; EC 1.1.1.184, 1.1.1.189, 1.1.1.197]
* Ndufa12 (114700572): NADH dehydrogenase [ubiquinone] 1 alpha subcomplex subunit 12 [K11352]
* Ndufa10 (114700676): LOW QUALITY PROTEIN: NADH dehydrogenase [ubiquinone] 1 alpha subcomplex subunit 10, mitochondrial [K03954]
* Nfe2l2 (114700818): nuclear factor erythroid 2-related factor 2 isoform X1 [K05638]
* Atp5mc3 (114700826): ATP synthase F(0) complex subunit C3, mitochondrial [K02128]
* Sdhb (114700886): succinate dehydrogenase [ubiquinone] iron-sulfur subunit, mitochondrial [K00235; EC 1.3.5.1]
* 114700949: cytochrome c oxidase subunit 4 [K02263]
* 114700968: cytochrome b-245, alpha polypeptide [K08009]
* 114701092: ubiquinol-cytochrome c reductase iron-sulfur subunit [K00411; EC 7.1.1.8]
* Slc25a4 (114701179): ADP/ATP translocase 1 [K05863]
* Ndufa9 (114701446): NADH dehydrogenase [ubiquinone] 1 alpha subcomplex subunit 9, mitochondrial [K03953]
* 114701507: F-type H+-transporting ATPase subunit c [K02128]
* 114701855: ubiquinol-cytochrome c reductase iron-sulfur subunit [K00411; EC 7.1.1.8]
* 114701979: ubiquinol-cytochrome c reductase subunit 7 [K00417]
* Map3k14 (114702264): mitogen-activated protein kinase kinase kinase 14 isoform X2 [K04466; EC 2.7.11.25]
* 114702631: NADH dehydrogenase (ubiquinone) 1 alpha subcomplex subunit 1 [K03945]
* Akt1 (114703046): RAC-alpha serine/threonine-protein kinase [K04456; EC 2.7.11.1]
* Ndufb6 (114703266): NADH dehydrogenase [ubiquinone] 1 beta subcomplex subunit 6 [K03962]
* 114703635: cytochrome c oxidase subunit 6c [K02268]
* 114703694: NADH dehydrogenase (ubiquinone) flavoprotein 3 [K03944]
* Ndufs4 (114703705): NADH dehydrogenase [ubiquinone] iron-sulfur protein 4, mitochondrial isoform X1 [K03937]
* Abl1 (114703784): tyrosine-protein kinase ABL1 isoform X1 [K06619; EC 2.7.10.2]
* Ndufb11 (114703831): NADH dehydrogenase [ubiquinone] 1 beta subcomplex subunit 11, mitochondrial [K11351]
* Pik3r1 (114703850): phosphatidylinositol 3-kinase regulatory subunit alpha isoform X1 [K02649]
* Araf (114703900): serine/threonine-protein kinase A-Raf isoform X2 [K08845; EC 2.7.11.1]
* Ndufv3 (114703999): NADH dehydrogenase [ubiquinone] flavoprotein 3, mitochondrial [K03944]
* 114704190: cytochrome c oxidase subunit 6c [K02268]
* Mapk3 (114704332): mitogen-activated protein kinase 3 [K04371; EC 2.7.11.24]
* 114704407: cytochrome c oxidase subunit 6a [K02266]
* 114704425: NADH dehydrogenase (ubiquinone) 1 beta subcomplex subunit 1 [K03957]
* Prkd1 (114704466): serine/threonine-protein kinase D1 isoform X1 [K06070; EC 2.7.11.13]
* Ndufb3 (114704485): NADH dehydrogenase [ubiquinone] 1 beta subcomplex subunit 3 [K03959]
* Ptk2 (114704659): focal adhesion kinase 1 isoform X1 [K05725; EC 2.7.10.2]
* Ndufa8 (114704715): NADH dehydrogenase [ubiquinone] 1 alpha subcomplex subunit 8 [K03952]
* Coxfa4l2 (114704795): NADH dehydrogenase [ubiquinone] 1 alpha subcomplex subunit 4-like 2 [K03948]
* 114704883: cytochrome c oxidase subunit 7b [K02271]
* Ndufa2 (114705083): NADH dehydrogenase [ubiquinone] 1 alpha subcomplex subunit 2 [K03946]
* 114705194: ubiquinol-cytochrome c reductase core subunit 1 [K00414]
* Slc26a6 (114705197): solute carrier family 26 member 6 isoform X1 [K14704]
* Vegfa (114705300): vascular endothelial growth factor A isoform X1 [K05448]
* Slc25a5 (114705416): ADP/ATP translocase 2 [K05863]
* Ndufa1 (114705437): NADH dehydrogenase [ubiquinone] 1 alpha subcomplex subunit 1 [K03945]
* Egfr (114705532): epidermal growth factor receptor isoform X1 [K04361; EC 2.7.10.1]
* 114705570: cytochrome c oxidase subunit 4 [K02263]
* Ikbkb (114705738): inhibitor of nuclear factor kappa-B kinase subunit beta isoform X1 [K07209; EC 2.7.11.10]
* Vdac3 (114705743): voltage-dependent anion-selective channel protein 3 isoform X1 [K15041]
* 114705971: ubiquinol-cytochrome c reductase subunit 7 [K00417]
* Ndufb1 (114706041): NADH dehydrogenase [ubiquinone] 1 beta subcomplex subunit 1 [K03957]
* 114706046: cytochrome c oxidase subunit 8 [K02273]
* Mapk13 (114706162): mitogen-activated protein kinase 13 [K04441; EC 2.7.11.24]
* Mapk14 (114706165): mitogen-activated protein kinase 14 isoform X1 [K04441; EC 2.7.11.24]
* Ikbkg (114706175): NF-kappa-B essential modulator isoform X1 [K07210]
* Chuk (114706431): inhibitor of nuclear factor kappa-B kinase subunit alpha isoform X1 [K04467; EC 2.7.11.10]
* Nqo1 (114706734): NAD(P)H dehydrogenase [quinone] 1 [K00355; EC 1.6.5.2]
* Braf (114706830): LOW QUALITY PROTEIN: serine/threonine-protein kinase B-raf [K04365; EC 2.7.11.1]
* Ndufb2 (114706832): NADH dehydrogenase [ubiquinone] 1 beta subcomplex subunit 2, mitochondrial [K03958]
* 114706860: ubiquinol-cytochrome c reductase subunit 6 [K00416]
* Pik3r3 (114706924): phosphatidylinositol 3-kinase regulatory subunit gamma isoform X1 [K02649]
* Grb2 (114707024): growth factor receptor-bound protein 2 [K04364]
* Atp5pd (114707050): ATP synthase subunit d, mitochondrial [K02138]
* Akr1a1 (114707058): aldo-keto reductase family 1 member A1 isoform X1 [K00002; EC 1.1.1.2]
* Atp5pb (114707249): ATP synthase F(0) complex subunit B1, mitochondrial [K02127]
* Ephx2 (114707310): bifunctional epoxide hydrolase 2 [K08726; EC 3.3.2.10, 3.1.3.76]
* Slc26a2 (114707391): LOW QUALITY PROTEIN: sulfate transporter [K14701]
* Foxo3 (114707517): LOW QUALITY PROTEIN: forkhead box protein O3 [K09408]
* Rac1 (114707535): ras-related C3 botulinum toxin substrate 1 isoform X1 [K04392]
* 114707771: F-type H+-transporting ATPase subunit b [K02127]
* 114707814: 20alpha/3alpha-hydroxysteroid dehydrogenase / dihydrodiol dehydrogenase [K00212; EC 1.1.1.149, 1.1.1.357, 1.3.1.20]
* 114708002: 20alpha/3alpha-hydroxysteroid dehydrogenase / dihydrodiol dehydrogenase [K00212; EC 1.1.1.149, 1.1.1.357, 1.3.1.20]
* 114708030: 20alpha/3alpha-hydroxysteroid dehydrogenase / dihydrodiol dehydrogenase [K00212; EC 1.1.1.149, 1.1.1.357, 1.3.1.20]
* 114708096: aldo-keto reductase family 1 member C3 [K04119; EC 1.1.1.51, 1.1.1.188, 1.1.1.213, 1.1.1.357]
* Ndufb8 (114708122): NADH dehydrogenase [ubiquinone] 1 beta subcomplex subunit 8, mitochondrial [K03964]
* Prkcd (114708186): protein kinase C delta type isoform X1 [K06068; EC 2.7.11.13]
* Ndufs1 (114708203): NADH-ubiquinone oxidoreductase 75 kDa subunit, mitochondrial [K03934; EC 7.1.1.2]
* Atp5f1c (114708306): ATP synthase subunit gamma, mitochondrial isoform X1 [K02136]
* 114708408: cytochrome c oxidase subunit 7c [K02272]
* Kras (114708477): GTPase KRas isoform X2 [K07827]
* 114708599: NADH dehydrogenase (ubiquinone) Fe-S protein 8 [K03941; EC 7.1.1.2]
* 114708619: cytochrome c oxidase subunit 6c [K02268]
* Cox7a2l (114708910): cytochrome c oxidase subunit 7a [K02270]
* Ppif (114709626): peptidyl-prolyl cis-trans isomerase F, mitochondrial isoform X1 [K09565; EC 5.2.1.8]
* 114709796: ubiquinol-cytochrome c reductase subunit 7 [K00417]
* 114710174: ubiquinol-cytochrome c reductase subunit 7 [K00417]
* 114710215: F-type H+-transporting ATPase subunit d [K02138]
* Coxfa4 (114710475): cytochrome c oxidase subunit NDUFA4 [K03948]
* 114710523: mitogen-activated protein kinase 1-like [K04371; EC 2.7.11.24]
* Ndufb4 (114710722): NADH dehydrogenase [ubiquinone] 1 beta subcomplex subunit 4 [K03960]
* Slc25a31 (114710781): ADP/ATP translocase 4 [K05863]
* 114711016: ADP/ATP translocase 2-like [K05863]
* 119088668: cytochrome c oxidase subunit 7c [K02272]
* 119088843: carbonyl reductase 1 [K00079; EC 1.1.1.184, 1.1.1.189, 1.1.1.197]
* ATP6 (36275531): ATP synthase F0 subunit 6 [K02126]
* COX3 (36275532): cytochrome c oxidase subunit III [K02262]
* ND4 (36275535): NADH dehydrogenase subunit 4 [K03881; EC 7.1.1.2]
* ND6 (36275537): NADH dehydrogenase subunit 6 [K03884; EC 7.1.1.2]
* ND1 (36275544): NADH dehydrogenase subunit 1 [K03878; EC 7.1.1.2]
* ND2 (36275547): NADH dehydrogenase subunit 2 [K03879; EC 7.1.1.2]
* COX1 (36275552): cytochrome c oxidase subunit I [K02256; EC 7.1.1.9]
* COX2 (36275554): cytochrome c oxidase subunit II [K02261]
* ATP8 (36275555): ATP synthase F0 subunit 8 [K02125]
* ND3 (36275556): NADH dehydrogenase subunit 3 [K03880; EC 7.1.1.2]
* ND4L (36275557): NADH dehydrogenase subunit 4L [K03882; EC 7.1.1.2]
* ND5 (36275560): NADH dehydrogenase subunit 5 [K03883; EC 7.1.1.2]
* CYTB (36275561): cytochrome b [K00412]

Compounds on the reference map, across all species
H2O; NAD+; NADPH; NADP+; Oxygen; S-Adenosyl-L-methionine; S-Adenosyl-L-homocysteine; Iron; Hydrogen peroxide; Glutathione; Copper; Acetaldehyde; Glutathione disulfide; Phenol; Nickel; Ethanol; p-Benzoquinone; Hydroquinone; Superoxide; Estradiol-17beta; Benzene; Cadmium; Benzene oxide; p-Benzosemiquinone; Pentachlorophenol; Benzene-1,2,4-triol; Tetrachlorohydroquinone; N-Hydroxy-4-aminobiphenyl; DDT; 2-Hydroxyestradiol; Semiquinone; Phosphatidylinositol-3,4,5-trisphosphate; Chromium; Arsenic; Lead; Methylarsonate; Methanearsonous acid; Cacodylate; Benzo[a]pyrene; 2,3,7,8-Tetrachlorodibenzodioxin; 4-Aminobiphenyl; 4-Hydroxy-17beta-estradiol; Benzo[a]pyrene-7,8-oxide; Benzo[a]pyrene-7,8-dihydrodiol; 2-Amino-1-methyl-6-phenylimidazo[4,5-b]pyridine; 4-(N-Nitrosomethylamino)-1-(3-pyridyl)-1-butanone; Hydroxyl radical; 2,2',4,4'-Tetrabromodiphenyl ether; Chloranil; Cobalt; Dimethylarsinous acid; 4-Nitrosobiphenyl; Hydronitroxide radical; Benzo[a]pyrene-7,8-diol; Benzo[a]pyrene-7,8-dione; 17beta-Estradiol-2,3-quinone; Reactive oxygen species

Related pathways
* Oxidative phosphorylation; Metabolism of xenobiotics by cytochrome P450; MAPK signaling pathway; NF-kappa B signaling pathway; HIF-1 signaling pathway; PI3K-Akt signaling pathway; VEGF signaling pathway; Chemical carcinogenesis - receptor activation; Renal cell carcinoma; Prostate cancer; Bladder cancer; Acute myeloid leukemia; Small cell lung cancer; Non-small cell lung cancer; Breast cancer; Hepatocellular carcinoma
